Organism: Novosphingobium sediminicola. Proteins placed by automatic annotation (unreviewed entries).

Sub-pathway: 5-oxo-4,5-dihydro-2-furylacetate from catechol
Step 3 of 3: muconolactone Delta-isomerase (EC 5.3.3.4). Genes: GGR38_002573 (A0A7W6G845)
  (S)-muconolactone = (4,5-dihydro-5-oxofuran-2-yl)-acetate [RHEA:12348]

Pathway: beta-ketoadipate pathway (aromatic compound metabolism) in Novosphingobium sediminicola.
